Glycolysis / Gluconeogenesis in Flavobacterium johnsoniae UW101 UW101 ATCC 17061
Subsystem of EMBL GEMs Flavobacterium johnsoniae UW101 UW101 ATCC 17061, a genome-scale metabolic model of Flavobacterium johnsoniae UW101 UW101 ATCC 17061. It holds 21 reactions and 24 genes.
The model file names no subsystems; reactions are grouped by the subsystem or pathway that their identifiers have in BiGG, VMH, KEGG or MetaCyc, so a group may be only a fragment of its pathway.

1. Alcohol dehydrogenase (ethanol, NADP) (ALCD2y), EC 1.1.1.1, 1.1.1.184, 1.1.1.2
   Ethanol + NADP+ ⇌ Acetaldehyde + H+ + NADPH  (cytosol)
   Genes: WP_012024720.1 or FJOH_RS17070

2. Enolase (ENO), EC 4.2.1.11
   D-Glycerate 2-phosphate ⇌ H2O + Phosphoenolpyruvate  (cytosol)
   Genes: eno

3. Pyruvate kinase (PYK), EC 2.7.1.40
   ADP + H+ + Phosphoenolpyruvate → ATP + Pyruvate  (cytosol)
   Genes: pyk or fabF

4. Pyruvate-ferredoxin oxidoreductase (POR_syn), EC 1.2.7.1, 1.2.7.11
   CoA + Pyruvate + 2 Oxidized ferredoxin → Acetyl-CoA + CO2 + H+ + 2 Reduced ferredoxin  (cytosol)

5. Glucose-1-phosphatase (G1PPpp), EC 3.1.3.10
   D-Glucose 1-phosphate + H2O → D-Glucose + Phosphate  (periplasm)
   Genes: FJOH_RS14250

6. Hexokinase (D-glucose:ATP) (HEX1), EC 2.7.1.2
   ATP + D-Glucose → ADP + D-Glucose 6-phosphate + H+  (cytosol)
   Genes: FJOH_RS14085

7. Glucose-6-phosphate isomerase (PGI), EC 5.3.1.9
   D-Glucose 6-phosphate ⇌ D-Fructose 6-phosphate  (cytosol)
   Genes: pgi

8. Phosphofructokinase (PFK), EC 2.7.1.11
   ATP + D-Fructose 6-phosphate → ADP + D-Fructose 1,6-bisphosphate + H+  (cytosol)
   Genes: pfkA

9. Fructose-bisphosphate aldolase (FBA), EC 4.1.2.13
   D-Fructose 1,6-bisphosphate ⇌ Dihydroxyacetone phosphate + Glyceraldehyde 3-phosphate  (cytosol)
   Genes: fbaA or FJOH_RS04975

10. Triose-phosphate isomerase (TPI), EC 5.3.1.1
   Dihydroxyacetone phosphate ⇌ Glyceraldehyde 3-phosphate  (cytosol)
   Genes: FJOH_RS05100 or tpiA

11. Glyceraldehyde-3-phosphate dehydrogenase (GAPD), EC 1.2.1.59
   Glyceraldehyde 3-phosphate + NAD+ + Phosphate ⇌ 3-Phospho-D-glyceroyl phosphate + H+ + NADH  (cytosol)
   Genes: FJOH_RS00110 or gap or gap

12. Glyceraldehyde-3-phosphate dehydrogenase (NAD(P)+) (phosphorylating) (GAPDi_nadp), EC 1.2.1.59
   3-Phospho-D-glyceroyl phosphate + H+ + NADPH → Glyceraldehyde 3-phosphate + NADP+ + Phosphate  (cytosol)
   Genes: gap

13. Phosphoglycerate kinase (PGK), EC 2.7.2.3
   3-Phospho-D-glycerate + ATP ⇌ 3-Phospho-D-glyceroyl phosphate + ADP  (cytosol)
   Genes: FJOH_RS05100

14. Fructose-bisphosphatase (FBP), EC 3.1.3.11
   D-Fructose 1,6-bisphosphate + H2O → D-Fructose 6-phosphate + Phosphate  (cytosol)
   Genes: fbp

15. PEPCK re (PEPCK_re), EC 4.1.1.32
   GTP + Oxaloacetate → CO2 + GDP + Phosphoenolpyruvate  (cytosol)
   Genes: pckA

16. Phosphoglycerate mutase (PGM), EC 5.4.2.12
   D-Glycerate 2-phosphate ⇌ 3-Phospho-D-glycerate  (cytosol)
   Genes: gpmI or FJOH_RS17100

17. 1,4-alpha-glucan branching enzyme (glycogen -> bglycogen) (GLBRAN2), EC 2.4.1.18
   Glycogen → Branching glycogen  (cytosol)
   Genes: glgB

18. Glycogen debranching enzyme (bglycogen -> glycogen) (GLDBRAN2), EC 2.4.1.18
   Branching glycogen → Glycogen  (cytosol)
   Genes: FJOH_RS25465

19. Glycogen phosphorylase (GLCP)
   Glycogen + Phosphate → D-Glucose 1-phosphate  (cytosol)
   Genes: glgB

20. Glucose-1-phosphate adenylyltransferase (GLGC), EC 2.7.7.27
   ATP + D-Glucose 1-phosphate + H+ → ADPglucose + Diphosphate  (cytosol)
   Genes: FJOH_RS14250

21. Glycogen synthase (ADPGlc) (GLCS1), EC 2.4.1.21
   ADPglucose → ADP + Glycogen + H+  (cytosol)
   Genes: FJOH_RS04305 or FJOH_RS14245 or bshA